Betaine biosynthesis via choline pathway in Ptilonorhynchus violaceus

Class: Amine and polyamine biosynthesis. Proteins placed by automatic annotation (unreviewed entries).

Sub-pathway: betaine aldehyde from choline (cytochrome c reductase route)
Step 1 of 1: choline dehydrogenase (EC 1.1.99.1). Genes: Chdh (PTIVIO_R10989, A0A7K6BRK3)
  choline + A = betaine aldehyde + AH2 [RHEA:17433]
